Pathway: Arginine biosynthesis - Klebsiella africana
KEGG pathway kar00220
Organism: Klebsiella africana (Prokaryotes > Bacteria > Enterobacteria > Klebsiella)
Projected from a reference pathway through KEGG orthologs, so not all of it need apply to this organism.
Class: Metabolism > Amino acid metabolism

[Ornithine biosynthesis, glutamate => ornithine (module M00028, complete in this genome)]
1. L-Glutamate => N-Acetyl-L-glutamate. Acetyl-CoA + L-Glutamate <=> CoA + N-Acetyl-L-glutamate (R00259, EC 2.3.1.1). Catalysed by amino-acid N-acetyltransferase: argA (LGL98_04505).
2. N-Acetyl-L-glutamate => N-Acetyl-L-glutamate 5-phosphate. ATP + N-Acetyl-L-glutamate <=> ADP + N-Acetyl-L-glutamate 5-phosphate (R02649, EC 2.7.2.8). Catalysed by acetylglutamate kinase: argB (LGL98_24435).
3. N-Acetyl-L-glutamate 5-phosphate => N-Acetyl-L-glutamate 5-semialdehyde. N-Acetyl-L-glutamate 5-semialdehyde + Orthophosphate + NADP+ <=> N-Acetyl-L-glutamate 5-phosphate + NADPH + H+ (R03443, EC 1.2.1.38). Catalysed by N-acetyl-gamma-glutamyl-phosphate reductase: argC (LGL98_24440).
4. N-Acetyl-L-glutamate 5-semialdehyde => N-Acetylornithine. N-Acetylornithine + 2-Oxoglutarate <=> N-Acetyl-L-glutamate 5-semialdehyde + L-Glutamate (R02283, EC 2.6.1.11). Catalysed by acetylornithine/N-succinyldiaminopimelate aminotransferase: LGL98_01890.
5. N-Acetylornithine => L-Ornithine. N-Acetylornithine + H2O <=> Acetate + L-Ornithine (R00669, EC 3.5.1.16). Catalysed by acetylornithine deacetylase: argE (LGL98_24445).

[Arginine biosynthesis, ornithine => arginine (module M00844, complete in this genome)]
1. Carbamoyl phosphate + L-Ornithine => L-Citrulline. Carbamoyl phosphate + L-Ornithine <=> Orthophosphate + L-Citrulline (R01398, EC 2.1.3.3). Catalysed by ornithine carbamoyltransferase: argF (LGL98_22370).
2. L-Citrulline + L-Aspartate => N-(L-Arginino)succinate. ATP + L-Citrulline + L-Aspartate <=> AMP + Diphosphate + N-(L-Arginino)succinate (R01954, EC 6.3.4.5). Catalysed by argininosuccinate synthase: argG (LGL98_02740).
3. N-(L-Arginino)succinate => L-Arginine + Fumarate. N-(L-Arginino)succinate <=> Fumarate + L-Arginine (R01086, EC 4.3.2.1). Catalysed by argininosuccinate lyase: argH (LGL98_24430).

[Ornithine-ammonia cycle (module M00978, partly present)]
1. Ammonia => L-Glutamine. ATP + L-Glutamate + Ammonia <=> ADP + Orthophosphate + L-Glutamine (R00253, EC 6.3.1.2). Catalysed by glutamine synthetase: glnA (LGL98_24830).
2. L-Glutamine => Carbamoyl phosphate. 2 ATP + L-Glutamine + HCO3- + H2O <=> 2 ADP + Orthophosphate + L-Glutamate + Carbamoyl phosphate (R00575, EC 6.3.5.5). Catalysed by carbamoyl-phosphate synthase large subunit: carB (LGL98_21265); carbamoyl-phosphate synthase small subunit: carA (LGL98_21270).
3. Carbamoyl phosphate => L-Citrulline. Reaction R01398 (argF), as in step 1 of module M00844.
4. L-Citrulline => N-(L-Arginino)succinate. Reaction R01954 (argG), as in step 2 of module M00844.
5. N-(L-Arginino)succinate => L-Arginine. Reaction R01086 (argH), as in step 3 of module M00844.
6. L-Arginine => CO2 + Ammonia. Reaction R13308. No gene is listed for this step.

[Further reactions]
N-Acetyl-L-citrulline => L-Citrulline. N-Acetyl-L-citrulline + H2O <=> Acetate + L-Citrulline (R09107, EC 3.5.1.16). Catalysed by acetylornithine deacetylase: argE.
L-Glutamate <=> Ammonia. L-Glutamate + NAD+ + H2O <=> 2-Oxoglutarate + Ammonia + NADH + H+ (R00243, EC 1.4.1.3). Catalysed by glutamate dehydrogenase (NAD(P)+): LGL98_13845.
L-Glutamate <=> Ammonia. L-Glutamate + NADP+ + H2O <=> 2-Oxoglutarate + Ammonia + NADPH + H+ (R00248, EC 1.4.1.3, 1.4.1.4). Catalysed by glutamate dehydrogenase (NAD(P)+): LGL98_13845; glutamate dehydrogenase (NADP+): gdhA (LGL98_14945).
L-Glutamine => Ammonia. L-Glutamine + H2O <=> L-Glutamate + Ammonia (R00256, EC 3.5.1.2, 6.3.5.5). Catalysed by glutaminase: glsB (LGL98_13000); carbamoyl-phosphate synthase large subunit: carB; carbamoyl-phosphate synthase small subunit: carA.
Urea => Ammonia + HCO3-. Urea + 2 H2O <=> HCO3- + 2 Ammonia (R13420, EC 3.5.1.5). Catalysed by urease subunit alpha: ureC (LGL98_03360); urease subunit beta: LGL98_03365; urease subunit gamma: LGL98_03370.
2-Oxoglutarate => L-Glutamate. L-Alanine + 2-Oxoglutarate <=> Pyruvate + L-Glutamate (R00258, EC 2.6.1.2). Catalysed by alanine-synthesizing transaminase: alaA (LGL98_07380).
2-Oxoglutarate => L-Glutamate. L-Aspartate + 2-Oxoglutarate <=> Oxaloacetate + L-Glutamate (R00355, EC 2.6.1.1). Catalysed by aspartate aminotransferase: LGL98_16500.

[Compounds on the reference map, across all species]
CO2; Ammonia; L-Glutamate; 2-Oxoglutarate; L-Aspartate; L-Arginine; L-Glutamine; L-Ornithine; Urea; Fumarate; Carbamoyl phosphate; L-Citrulline; N-Acetylornithine; N-Acetyl-L-glutamate; Urea-1-carboxylate; N-Acetyl-L-glutamate 5-semialdehyde; N-(L-Arginino)succinate; N-Acetyl-L-glutamate 5-phosphate; N-Acetyl-L-citrulline; LysW-L-glutamate; LysW-L-glutamyl 5-phosphate; LysW-L-glutamate 5-semialdehyde; LysW-L-ornithine

[Modules complete in this genome]
Ornithine biosynthesis, glutamate => ornithine (M00028)
Arginine biosynthesis, ornithine => arginine (M00844)

[Related pathways]
Citrate cycle (TCA cycle); Pyrimidine metabolism; Alanine, aspartate and glutamate metabolism; Arginine and proline metabolism; D-Amino acid metabolism; Nitrogen metabolism
